L-tryptophan degradation via kynurenine pathway in Paraburkholderia ultramafica

Class: Amino-acid degradation. Proteins placed by automatic annotation (unreviewed entries).

Sub-pathway: L-kynurenine from L-tryptophan
Step 1 of 2: tryptophan 2,3-dioxygenase (EC 1.13.11.11). Genes: kynA (LMG28614_01824, A0A6S7B9Y9)
  L-tryptophan + O2 = N-formyl-L-kynurenine [RHEA:24536]
Step 2 of 2: arylformamidase (EC 3.5.1.9). Genes: kynB (LMG28614_01826, A0A6S7B356)
  N-formyl-L-kynurenine + H2O = L-kynurenine + formate + H(+) [RHEA:13009]
